AGORA2 Odoribacter splanchnicus ERR1203973: Citric acid cycle
Organism: Odoribacter splanchnicus ERR1203973
16 reactions and 12 genes.
Reactions are grouped by the subsystem they have in other AGORA2 strains.

reaction | equation | compartment | EC | gene rule | PMID
aconitase (half-reaction A, Citrate hydro-lyase) | Citrate ⇌ cis-Aconitate + H2O | cytoplasm | 4.2.1.3 | - | -
aconitase (half-reaction B, Isocitrate hydro-lyase) | cis-Aconitate + H2O ⇌ Isocitrate | cytoplasm | 4.2.1.3 | - | -
isocitrate dehydrogenase NAD | Isocitrate + NAD+ ⇌ 2-Oxoglutarate + CO2 + NADH | cytoplasm | 1.1.1.41 | - | -
2-oxoglutarate synthase (rev) | CO2 + Reduced ferredoxin + Succinyl-CoA ⇌ 2-Oxoglutarate + CoA + Oxidized ferredoxin + H+ | cytoplasm | 1.2.7.3 | ERR1203973.contigs.RAST.CDS.2436 or ERR1203973.contigs.RAST.CDS.2560 or ERR1203973.contigs.RAST.CDS.2438 or ERR1203973.contigs.RAST.CDS.2437 or ERR1203973.contigs.RAST.CDS.2559 or ERR1203973.contigs.RAST.CDS.2435 | -
Isocitrate Dehydrogenase (NADP) | Isocitrate + NADP+ → 2-Oxoglutarate + CO2 + NADPH | cytoplasm | 1.1.1.42 | - | -
Oxaloacetate synthase, reversible | Citrate + CoA + H+ ⇌ Acetyl-CoA + H2O + Oxaloacetate | cytoplasm | 2.3.3.1, 2.3.3.3, 4.1.3.7 | - | -
Malate Dehydrogenase | L-malate + NAD+ ⇌ H+ + NADH + Oxaloacetate | cytoplasm | 1.1.1.299, 1.1.1.37 | ERR1203973.contigs.RAST.CDS.2329 | -
phosphoenolpyruvate carboxykinase | ATP + Oxaloacetate ⇌ ADP + CO2 + Phosphoenolpyruvate | cytoplasm | 4.1.1.49 | ERR1203973.contigs.RAST.CDS.978 | -
succinate dehyrdogenase | FADH2 + Ubiquinone-8 ⇌ FAD + Ubiquinol-8 | cytoplasm | 1.3.99.1 | ERR1203973.contigs.RAST.CDS.2394 and ERR1203973.contigs.RAST.CDS.2393 | -
fumarate reductase | Fumarate + Menaquinol 8 → Menaquinone 8 + Succinate | cytoplasm | 1.3.99.1 | ERR1203973.contigs.RAST.CDS.2393 or (ERR1203973.contigs.RAST.CDS.2393 and ERR1203973.contigs.RAST.CDS.2394) | -
succinate dehydrogenase | FAD + Succinate ⇌ FADH2 + Fumarate | cytoplasm | 1.3.5.2 | ERR1203973.contigs.RAST.CDS.2393 and unknown gene and ERR1203973.contigs.RAST.CDS.2394 | -
fumarate reductase | 2-Demethylmenaquinol 8 + Fumarate → 2-Demethylmenaquinone 8 + Succinate | cytoplasm | 1.3.99.1 | ERR1203973.contigs.RAST.CDS.2393 or (ERR1203973.contigs.RAST.CDS.2394 and ERR1203973.contigs.RAST.CDS.2393) | -
succinate dehydrogenase (irreversible) | Ubiquinone-8 + Succinate → Fumarate + Ubiquinol-8 | cytoplasm | 1.3.5.2 | ERR1203973.contigs.RAST.CDS.2393 or (ERR1203973.contigs.RAST.CDS.2394 and ERR1203973.contigs.RAST.CDS.2393) | -
fumarate reductase | Fumarate + Ubiquinol-8 → Ubiquinone-8 + Succinate | cytoplasm | 1.3.99.1 | - | -
succinyl-CoA synthetase (ADP-forming) | ATP + CoA + Succinate ⇌ ADP + phosphate + Succinyl-CoA | cytoplasm | 6.2.1.5 | - | -
Fumarase | Fumarate + H2O ⇌ L-malate | cytoplasm | 4.2.1.2 | ERR1203973.contigs.RAST.CDS.1974 or ERR1203973.contigs.RAST.CDS.197 | -

Genes: ERR1203973.contigs.RAST.CDS.2393, ERR1203973.contigs.RAST.CDS.2394, ERR1203973.contigs.RAST.CDS.1974, ERR1203973.contigs.RAST.CDS.197, ERR1203973.contigs.RAST.CDS.2329, ERR1203973.contigs.RAST.CDS.2436, ERR1203973.contigs.RAST.CDS.2560, ERR1203973.contigs.RAST.CDS.2438, ERR1203973.contigs.RAST.CDS.2437, ERR1203973.contigs.RAST.CDS.2559, ERR1203973.contigs.RAST.CDS.2435, ERR1203973.contigs.RAST.CDS.978